Exchange and demand reactions in Muribaculaceae bacterium sp4 (metagenomic species pangenome msp_1546)
Subsystem of Gut microbiome atlas model msp_1546, a genome-scale metabolic model of Muribaculaceae bacterium sp4 (metagenomic species pangenome msp_1546). It holds 140 reactions.

Boundary reactions, boundary, both ways: Cl-; Cu2+; Mg; Ca2+; H2O; H2; Fe2+; fe3; L-Alanine; L-Arginine; L-Asparagine; L-Aspartate; L-Cysteine; L-Glutamate; L-Glutamine; L-Histidine; L-Isoleucine; L-Leucine; L-Lysine; L-Methionine; L-Phenylalanine; L-Threonine; L-Tryptophan; L-Tyrosine; L-Valine; Glycine; L-Proline; Mn2+; Co2+; Folate; H+; Zn2+; L-Serine.
Boundary reactions, boundary, closed by default: Sulfate; Nitrite; O2; H2S; Amylotriose; BIOT; Cytidine; Cytosine; D-Alanine; Deoxyguanosine; Deoxyinosine; Deoxyuridine; D-Serine; Glycerol; GSH; Guanine; Homocysteine; L-Inositol; Ornithine; PPi; XAN; (R)-3-Hydroxybutanoate; 5'-Deoxyadenosine; Calomide; Carnosine; Cbl; Citrate; Cys-Gly; Dulcose; Glycolaldehyde; Maltohexaose; Methanol; N-Acetyl-D-glucosamine; Putrescine; Sorbitol; Spermidine; Taurine; Thiamin; TRHL; Oxidized glutathione; Adenine; Nicotinamide; D-Glutamate; N-Acetyl-D-mannosamine; Siroheme; Menaquinone 7; 2-Demethylmenaquinone 8; Menaquinone 8; Ubiquinone-8; ABEE; Neu5Ac; Nicotinamide ribonucleotide; 1,2-Diacyl-sn-glycerol dioctadecanoyl; Oxalate; L-Fucose; Arabinan; Linolenate; Amylose; Linoleate; Melitose; H2O2; Sulfite.
Boundary reactions, boundary, leaves the system: NH3; Biomass; Butyrate; D-Lactate; Ethanol; Formate; Propionate; CO2; Acetate; Succinate; (S,S)-2,3-Butanediol; Acetaldehyde; Choline; Acetoacetate; Fumarate; indol; Isovaleric acid.
Boundary reactions, boundary, enters the system: Phosphate; D-Glucose; Adenosine; AMP; Deoxyadenosine; Deoxycytidine; D-Ribose; Heme; HYXN; Inosine; LACT; L-Arabinose; Maltose; Niacin; Pyridoxal; Riboflavin; Sucrose; Thyminose; Uracil; Uridine; PAN; D-Fructose; D-Mannose; L-Rhamnose; beta D-Galactose; Starch; Melibiose; N2.